Organism: Acetobacter tropicalis. Proteins placed by automatic annotation (unreviewed entries).

Sub-pathway: GMP from guanine
Step 1 of 1: hypoxanthine phosphoribosyltransferase (EC 2.4.2.8); xanthine phosphoribosyltransferase (EC 2.4.2.22). Genes: gpt (AtDm6_1457, A0A094ZP66)
  GMP + diphosphate = guanine + 5-phospho-alpha-D-ribose 1-diphosphate [RHEA:25424]
  IMP + diphosphate = hypoxanthine + 5-phospho-alpha-D-ribose 1-diphosphate [RHEA:17973]
  XMP + diphosphate = xanthine + 5-phospho-alpha-D-ribose 1-diphosphate [RHEA:10800]

Pathway: GMP biosynthesis via salvage pathway (purine metabolism) in Acetobacter tropicalis.
